Phosphatidylethanolamine biosynthesis in Leishmania martiniquensis

Class: Phospholipid metabolism. Proteins placed by automatic annotation (unreviewed entries).

Sub-pathway: phosphatidylethanolamine from ethanolamine
Step 2 of 3: ethanolamine-phosphate cytidylyltransferase (EC 2.7.7.14). Genes: LSCM1_01731 (A0A836FWA4)
  phosphoethanolamine + CTP + H(+) = CDP-ethanolamine + diphosphate [RHEA:24592]

Not placed at a step:
Other members. Genes: LSCM1_01223 (A0A836GNF2), LSCM1_06775 (A0A836HBJ6)
